Organism: Sus scrofa

Ligands in cell-cell communication lists:
1. IL33: listed by ConnectomeDB2025; inferred from the human pair; PMID 16286016, 19996325, 20926795, 29763370

Receptor: IL1RL1